Butanoate metabolism in Acidaminococcus sp HPA0509
Subsystem of AGORA2 Acidaminococcus sp HPA0509, a genome-scale metabolic model of Acidaminococcus sp HPA0509, version 2.01. It holds 15 reactions and 10 genes.

- 2-Oxoglutarate + H+ + NADH <=> 2-hydroxyglutarate + NAD+ in the cytosol. 2-hydroxyglutarate dehydrogenase (EC 1.1.99.2), no gene assigned.
- 2-hydroxyglutarate + Acetyl-CoA + H+ <=> 2-hydroxyglutaryl-CoA + Acetate in the cytosol. (E)-Glutaconate CoA-transferase (2-hydroxyglutarate) (EC 2.8.3.12), no gene assigned.
- 2-hydroxyglutaryl-CoA => Glutaconoyl-CoA + H2O in the cytosol. 2-hydroxyglutaryl-CoA dehydratase, no gene assigned.
- Glutaconoyl-CoA [cytosol] + Sodium [cytosol] => crotonoyl-CoA(4-) [cytosol] + CO2 [cytosol] + Sodium [periplasm]. Glutaconyl-CoA decarboxylase, periplasmatic, no gene assigned.
- 3-Butenoyl-CoA <=> crotonoyl-CoA(4-) in the cytosol. Vinylacetyl-CoA delta3-delta2-isomerase (EC 5.3.3.3), encoded by HMPREF1479_RS00300.
- crotonoyl-CoA(4-) + H+ + NADH <=> Butanoyl-CoA + NAD+ in the cytosol. acyl-CoA dehydrogenase (butanoyl-CoA) (EC 1.3.8.1), encoded by HMPREF1479_RS04855 or HMPREF1479_RS11065 or HMPREF1479_RS05925.
- Acetate + Butanoyl-CoA => Acetyl-CoA + Butyrate in the cytosol. Butyryl-CoA:acetate CoA-transferase (EC 2.8.3.8), no gene assigned.
- Acetyl-CoA + Glutarate <=> Acetate + glutaryl-CoA(5-) in the cytosol. (E)-Glutaconate CoA-transferase (glutarate) (EC 2.8.3.12), no gene assigned.
- FAD + glutaryl-CoA(5-) + H+ => FADH2 + Glutaconoyl-CoA in the cytosol. Glutaryl-CoA dehydrogenase (EC 1.3.99.32), no gene assigned.
- ATP + Butyrate <=> ADP + Butanoyl phosphate in the cytosol. Butyrate kinase, reversible (EC 2.7.2.7), encoded by HMPREF1479_RS02615.
- Butanoyl-CoA + phosphate <=> Butanoyl phosphate + CoA in the cytosol. Phosphate butyryltransferase (EC 2.3.1.19), encoded by HMPREF1479_RS02625.
- 4-Hydroxybutyryl-CoA <=> 3-Butenoyl-CoA + H2O in the cytosol. 3-hydroxybutyryl-CoA dehydratase (EC 4.2.1.55), encoded by HMPREF1479_RS00300.
- Hydroxymethylglutaryl-CoA => Acetoacetate + Acetyl-CoA in the cytosol. Hydroxymethylglutaryl-CoA lyase (EC 4.1.3.4), encoded by HMPREF1479_RS06775.
- D-Malate + NAD+ => CO2 + NADH + Pyruvate in the cytosol. malate decarboxylating oxidoreductase (decarboxylating) (EC 1.1.1.83), encoded by HMPREF1479_RS05535 and HMPREF1479_RS05535.
- Acetoacetyl-CoA + H+ + NADPH <=> (S)-3-hydroxybutanoyl-CoA(4-) + NADP+ in the cytosol. acetoacetyl-CoA reductase (EC 1.1.1.36), encoded by HMPREF1479_RS04850 or HMPREF1479_RS02030.